Organism: Nakamurella flava. Proteins placed by automatic annotation (unreviewed entries).

Sub-pathway: CDP-diacylglycerol from sn-glycerol 3-phosphate
Step 3 of 3: phosphatidate cytidylyltransferase (EC 2.7.7.41). Genes: FDO65_02250 (A0A4U6QJR6)
  a 1,2-diacyl-sn-glycero-3-phosphate + CTP + H(+) = a CDP-1,2-diacyl-sn-glycerol + diphosphate [RHEA:16229]

Pathway: CDP-diacylglycerol biosynthesis (phospholipid metabolism) in Nakamurella flava.
